beta-Alanine metabolism - Apis dorsata (giant honeybee)
KEGG pathway adr00410
Organism: Apis dorsata (giant honeybee) (Eukaryotes > Animals > Insects > Hymenoptera)
Derived from the reference map by orthology, which does not show that the pathway is active here.
Only part of this genome's gene assignments is listed here.
Class: Metabolism > Metabolism of other amino acids

## Malonate semialdehyde pathway, propanoyl-CoA => acetyl-CoA (module M00013, complete in this genome)
1. Propanoyl-CoA <=> Propenoyl-CoA. Electron-transferring flavoprotein + Propanoyl-CoA <=> Reduced electron-transferring flavoprotein + Propenoyl-CoA (R04432, EC 1.3.8.1). Catalysed by butyryl-CoA dehydrogenase: Arc42 (102672035). Alternatively: Propanoyl-CoA + Oxygen <=> Propenoyl-CoA + Hydrogen peroxide (R12356, EC 1.3.3.6). Catalysed by acyl-CoA oxidase: 102678379.
2. Propenoyl-CoA <=> 3-Hydroxypropionyl-CoA. 3-Hydroxypropionyl-CoA <=> Propenoyl-CoA + H2O (R03045, EC 4.2.1.17). Catalysed by enoyl-CoA hydratase: Echs1 (102678478); enoyl-CoA hydratase / long-chain 3-hydroxyacyl-CoA dehydrogenase: Mtpalpha (102678713).
3. 3-Hydroxypropionyl-CoA <=> 3-Hydroxypropanoate. 3-Hydroxypropanoate + CoA <=> 3-Hydroxypropionyl-CoA + H2O (R03158, EC 3.1.2.4). Catalysed by 3-hydroxyisobutyryl-CoA hydrolase: Hibch (102673411).
4. 3-Hydroxypropanoate <=> 3-Oxopropanoate. 3-Hydroxypropanoate + NAD+ <=> 3-Oxopropanoate + NADH + H+ (R01608, EC 1.1.1.59). Catalysed by 3-hydroxyisobutyrate/3-hydroxypropionate dehydrogenase: 102678716.
5. 3-Oxopropanoate => Acetyl-CoA. 3-Oxopropanoate + CoA + NAD+ <=> Acetyl-CoA + CO2 + NADH + H+ (R00705, EC 1.2.1.18, 1.2.1.27). Catalysed by malonate-semialdehyde dehydrogenase (acetylating) / methylmalonate-semialdehyde dehydrogenase: 102679580. Alternatively: 3-Oxopropanoate + CoA + NADP+ <=> Acetyl-CoA + CO2 + NADPH + H+ (R00706, EC 1.2.1.18). Catalysed by malonate-semialdehyde dehydrogenase (acetylating) / methylmalonate-semialdehyde dehydrogenase: 102679580.

## Pyrimidine degradation, uracil => beta-alanine, thymine => 3-aminoisobutanoate (module M00046, complete in this genome)
1. Uracil <=> 5,6-Dihydrouracil. 5,6-Dihydrouracil + NADP+ <=> Uracil + NADPH + H+ (R00978, EC 1.3.1.2). Catalysed by dihydropyrimidine dehydrogenase (NADP+): su(r) (102678555).
2. 5,6-Dihydrouracil <=> 3-Ureidopropionate. 5,6-Dihydrouracil + H2O <=> 3-Ureidopropionate (R02269, EC 3.5.2.2). Catalysed by dihydropyrimidinase: CRMP (102679015).
3. 3-Ureidopropionate <=> beta-Alanine. 3-Ureidopropionate + H2O <=> beta-Alanine + CO2 + Ammonia (R00905, EC 3.5.1.6). Catalysed by beta-ureidopropionase: pyd3 (102679812).
4. New starting compound: Thymine => (R)-5,6-Dihydrothymine. (R)-5,6-Dihydrothymine + NADP+ <=> Thymine + NADPH + H+ (R01415, EC 1.3.1.2). Catalysed by dihydropyrimidine dehydrogenase (NADP+): su(r).
5. (R)-5,6-Dihydrothymine => (R)-3-Ureidoisobutyrate. (R)-5,6-Dihydrothymine + H2O <=> (R)-3-Ureidoisobutyrate (R03055, EC 3.5.2.2). Catalysed by dihydropyrimidinase: CRMP.
6. (R)-3-Ureidoisobutyrate => (R)-3-Amino-2-methylpropanoate. (R)-3-Ureidoisobutyrate + H2O <=> (R)-3-Amino-2-methylpropanoate + CO2 + Ammonia (R04666, EC 3.5.1.6). Catalysed by beta-ureidopropionase: pyd3.

## Further reactions
  beta-Alanine <=> 3-Oxopropanoate. beta-Alanine + 2-Oxoglutarate <=> 3-Oxopropanoate + L-Glutamate (R00908, EC 2.6.1.19). Catalysed by 4-aminobutyrate aminotransferase / (S)-3-amino-2-methylpropionate transaminase: Gabat (102674740), 102677955.
  Carnosine => beta-Alanine + L-Histidine. Carnosine + H2O <=> beta-Alanine + L-Histidine (R01166, EC 3.4.13.18). Catalysed by cytosolic nonspecific dipeptidase: Cndp2 (102679602).
  L-Aspartate => beta-Alanine. L-Aspartate <=> beta-Alanine + CO2 (R00489, EC 4.1.1.11, 4.1.1.15). Catalysed by glutamate decarboxylase: Gad1 (102672601); sulfinoalanine decarboxylase / aspartate 1-decarboxylase: black (102681436).
  Malonyl-CoA => Acetyl-CoA. Malonyl-CoA <=> Acetyl-CoA + CO2 (R00233, EC 4.1.1.9). Catalysed by malonyl-CoA decarboxylase: 102676575.
  Spermine => Spermidine + 3-Aminopropanal. Spermine + Oxygen + H2O <=> Spermidine + 3-Aminopropanal + Hydrogen peroxide (R09076, EC 1.5.3.16). Catalysed by spermine oxidase: 102676034.
  3-Aminopropanal => beta-Alanine. 3-Aminopropanal + NAD+ + H2O <=> beta-Alanine + NADH + H+ (R00904, EC 1.2.1.3, 1.2.1.5). Catalysed by aldehyde dehydrogenase (NAD+): 102671474, Aldh (102679706); aldehyde dehydrogenase (NAD(P)+): Aldh-III (102674173); aldehyde dehydrogenase family 7 member A1: Aldh7A1 (102671172).
  4-Aminobutyraldehyde => 4-Aminobutanoate. 4-Aminobutyraldehyde + NAD+ + H2O <=> 4-Aminobutanoate + NADH + H+ (R02549, EC 1.2.1.3). Catalysed by aldehyde dehydrogenase (NAD+): 102671474, Aldh; aldehyde dehydrogenase family 7 member A1: Aldh7A1.

## Modules complete in this genome
  Pyrimidine degradation, uracil => beta-alanine, thymine => 3-aminoisobutanoate (M00046)
  Malonate semialdehyde pathway, propanoyl-CoA => acetyl-CoA (M00013)
